Pathway: beta-Alanine metabolism - Myxococcus fulvus
KEGG pathway mfb00410
Organism: Myxococcus fulvus (Prokaryotes > Bacteria > Myxococcota > Myxococcus)
The steps and any description are KEGG's general ones. This genome's genes are matched to them by orthology.
Class: Metabolism > Metabolism of other amino acids

Reactions:
* Propanoyl-CoA <=> Propenoyl-CoA. Electron-transferring flavoprotein + Propanoyl-CoA <=> Reduced electron-transferring flavoprotein + Propenoyl-CoA (R04432, EC 1.3.8.1). Catalysed by butyryl-CoA dehydrogenase: MFUL124B02_22265, MFUL124B02_22260.
* Propanoyl-CoA <=> Propenoyl-CoA. Propanoyl-CoA + Oxygen <=> Propenoyl-CoA + Hydrogen peroxide (R12356, EC 1.3.3.6). Catalysed by acyl-CoA oxidase: MFUL124B02_37155, MFUL124B02_06975.
* Propenoyl-CoA <=> 3-Hydroxypropionyl-CoA. 3-Hydroxypropionyl-CoA <=> Propenoyl-CoA + H2O (R03045, EC 4.2.1.17). Catalysed by enoyl-CoA hydratase: MFUL124B02_02320; 3-hydroxyacyl-CoA dehydrogenase / enoyl-CoA hydratase / 3-hydroxybutyryl-CoA epimerase: MFUL124B02_27375, fadJ (MFUL124B02_31800).
* 3-Oxopropanoate => Acetyl-CoA. 3-Oxopropanoate + CoA + NAD+ <=> Acetyl-CoA + CO2 + NADH + H+ (R00705, EC 1.2.1.18, 1.2.1.27). Catalysed by malonate-semialdehyde dehydrogenase (acetylating) / methylmalonate-semialdehyde dehydrogenase: MFUL124B02_00645.
* 3-Oxopropanoate => Acetyl-CoA. 3-Oxopropanoate + CoA + NADP+ <=> Acetyl-CoA + CO2 + NADPH + H+ (R00706, EC 1.2.1.18). Catalysed by malonate-semialdehyde dehydrogenase (acetylating) / methylmalonate-semialdehyde dehydrogenase: MFUL124B02_00645.
* L-Aspartate => beta-Alanine. L-Aspartate <=> beta-Alanine + CO2 (R00489, EC 4.1.1.11, 4.1.1.15). Catalysed by aspartate 1-decarboxylase: MFUL124B02_39420; glutamate decarboxylase: MFUL124B02_10000.
* 3-Aminopropanal => beta-Alanine. 3-Aminopropanal + NAD+ + H2O <=> beta-Alanine + NADH + H+ (R00904, EC 1.2.1.3). Catalysed by aldehyde dehydrogenase (NAD+): MFUL124B02_27380, MFUL124B02_32810, MFUL124B02_02335, MFUL124B02_03570, MFUL124B02_03575.
* 4-Aminobutyraldehyde => 4-Aminobutanoate. 4-Aminobutyraldehyde + NAD+ + H2O <=> 4-Aminobutanoate + NADH + H+ (R02549, EC 1.2.1.3). Catalysed by aldehyde dehydrogenase (NAD+): MFUL124B02_27380, MFUL124B02_32810, MFUL124B02_02335, MFUL124B02_03570, MFUL124B02_03575.
